L-histidine biosynthesis in Shewanella sediminis HAW-EB3

Class: Amino-acid biosynthesis. Proteins placed by automatic annotation (unreviewed entries).

Sub-pathway: L-histidine from 5-phospho-alpha-D-ribose 1-diphosphate
Step 3 of 9: phosphoribosyl-AMP cyclohydrolase (EC 3.5.4.19); phosphoribosyl-ATP diphosphatase (EC 3.6.1.31). Genes: hisI (Ssed_2548, A8FWD2)
  1-(5-phospho-beta-D-ribosyl)-5'-AMP + H2O = 1-(5-phospho-beta-D-ribosyl)-5-[(5-phospho-beta-D-ribosylamino)methylideneamino]imidazole-4-carboxamide [RHEA:20049]
  1-(5-phospho-beta-D-ribosyl)-ATP + H2O = 1-(5-phospho-beta-D-ribosyl)-5'-AMP + diphosphate + H(+) [RHEA:22828]
Step 6 of 9: imidazoleglycerol-phosphate dehydratase (EC 4.2.1.19); histidinol-phosphatase (EC 3.1.3.15). Genes: hisB (Ssed_2544, A8FWC8)
  D-erythro-1-(imidazol-4-yl)glycerol 3-phosphate = 3-(imidazol-4-yl)-2-oxopropyl phosphate + H2O [RHEA:11040]
  L-histidinol phosphate + H2O = L-histidinol + phosphate [RHEA:14465]
Step 7 of 9: histidinol-phosphate transaminase (EC 2.6.1.9). Genes: hisC (Ssed_2543, A8FWC7)
  L-histidinol phosphate + 2-oxoglutarate = 3-(imidazol-4-yl)-2-oxopropyl phosphate + L-glutamate [RHEA:23744]
Step 9 of 9: histidinol dehydrogenase (EC 1.1.1.23). Genes: hisD (Ssed_2542, A8FWC6)
  L-histidinol + 2 NAD(+) + H2O = L-histidine + 2 NADH + 3 H(+) [RHEA:20641]
